Pathway: Selenocompound metabolism - Planococcus rifietoensis
KEGG pathway prt00450
Organism: Planococcus rifietoensis (Prokaryotes > Bacteria > Bacilli > Planococcus)
Derived from the reference map by orthology, which does not show that the pathway is active here.
Class: Metabolism > Metabolism of other amino acids

## Reactions
* L-Selenocysteine => L-Alanine + Hydrogen selenide. L-Selenocysteine + Reduced acceptor <=> Hydrogen selenide + L-Alanine + Acceptor (R03599, EC 4.4.1.16). Catalysed by cysteine desulfurase / selenocysteine lyase: AUC31_04275.
* L-Selenocysteine => L-Selenocystathionine. O-Phosphorylhomoserine + L-Selenocysteine <=> L-Selenocystathionine + Orthophosphate (R04944, EC 2.5.1.48). Catalysed by cystathionine gamma-synthase: AUC31_05555, AUC31_15790, AUC31_16245.
* L-Selenocystathionine => Selenohomocysteine. L-Selenocystathionine + H2O <=> Selenohomocysteine + Ammonia + Pyruvate (R04941, EC 4.4.1.13). Catalysed by cysteine-S-conjugate beta-lyase: AUC31_15785; cysteine-S-conjugate beta-lyase: AUC31_04110, AUC31_15400.
* Selenohomocysteine => L-Selenomethionine. Selenohomocysteine + 5-Methyltetrahydropteroyltri-L-glutamate <=> L-Selenomethionine + Tetrahydropteroyltri-L-glutamate (R09365, EC 2.1.1.13). Catalysed by 5-methyltetrahydrofolate--homocysteine methyltransferase: AUC31_07200; methionine synthase / methylenetetrahydrofolate reductase (NADH): AUC31_07205.
* L-Selenomethionine => Methaneselenol. L-Selenomethionine + H2O <=> Methaneselenol + Ammonia + 2-Oxobutanoate (R04770, EC 4.4.1.11). Catalysed by methionine-gamma-lyase: AUC31_03630.
* L-Selenomethionine => Selenomethionyl-tRNA(Met). ATP + L-Selenomethionine + tRNA(Met) <=> AMP + Diphosphate + Selenomethionyl-tRNA(Met) (R04773, EC 6.1.1.10). Catalysed by methionyl-tRNA synthetase: AUC31_10105.
* L-Selenocysteine => L-Selenocystathionine. O-Succinyl-L-homoserine + L-Selenocysteine <=> L-Selenocystathionine + Succinate (R04946, EC 2.5.1.48). Catalysed by cystathionine gamma-synthase: AUC31_05555, AUC31_15790, AUC31_16245.
* Selenite => Hydrogen selenide. Hydrogen selenide + 3 NADP+ + 3 H2O <=> Selenite + 3 NADPH + 5 H+ (R03596, EC 1.8.1.9). Catalysed by thioredoxin reductase (NADPH): AUC31_04515.
* Methylselenic acid => Methaneselenol. 2 NADPH + 2 H+ + Methylselenic acid <=> 2 NADP+ + 2 H2O + Methaneselenol (R09372, EC 1.8.1.9). Catalysed by thioredoxin reductase (NADPH): AUC31_04515.
